Organism: Haloferax massiliensis. Proteins placed by automatic annotation (unreviewed entries).

Sub-pathway: L-glutamate from L-proline
Step 1 of 2: proline dehydrogenase (EC 1.5.5.2). Genes: fadM_1 (BN996_01802, A0A0D6JRW5), fadM_2 (BN996_02674, A0A0D6JU57)
  L-proline + a quinone = (S)-1-pyrroline-5-carboxylate + a quinol + H(+) [RHEA:23784]

Pathway: L-proline degradation into L-glutamate (amino-acid degradation) in Haloferax massiliensis.
